EMBL GEMs Nocardiopsis baichengensis YIM 90130: Transport, Inner Membrane
Organism: Nocardiopsis baichengensis YIM 90130
117 reactions and 68 genes.
The model file names no subsystems; reactions are grouped by the subsystem or pathway that their identifiers have in BiGG, VMH, KEGG or MetaCyc, so a group may be only a fragment of its pathway.

- 1,2-Diacyl-sn-glycerol (didodecanoyl, n-C12:0) [periplasm] → 1,2-Diacyl-sn-glycerol (didodecanoyl, n-C12:0) [cytosol]. 1,2 diacylglycerol transport via flipping (periplasm to cytoplasm, n-C12:0), no gene assigned.
- 1,2-Diacyl-sn-glycerol (dihexadecanoyl, n-C16:0) [periplasm] → 1,2-Diacyl-sn-glycerol (dihexadecanoyl, n-C16:0) [cytosol]. 1,2 diacylglycerol transport via flipping (periplasm to cytoplasm, n-C16:0), no gene assigned.
- 1,2-Diacyl-sn-glycerol (dihexadec-9-enoyl, n-C16:1) [periplasm] → 1,2-Diacyl-sn-glycerol (dihexadec-9-enoyl, n-C16:1) [cytosol]. 1,2 diacylglycerol transport via flipping (periplasm to cytoplasm, n-C16:1), no gene assigned.
- 1,2-Diacyl-sn-glycerol (dioctadecanoyl, n-C18:0) [periplasm] → 1,2-Diacyl-sn-glycerol (dioctadecanoyl, n-C18:0) [cytosol]. 1,2 diacylglycerol transport via flipping (periplasm to cytoplasm, n-C18:0), no gene assigned.
- 1,2-Diacyl-sn-glycerol (dioctadec-11-enoyl, n-C18:1) [periplasm] → 1,2-Diacyl-sn-glycerol (dioctadec-11-enoyl, n-C18:1) [cytosol]. 1,2 diacylglycerol transport via flipping (periplasm to cytoplasm, n-C18:1), no gene assigned.
- 2-hexadecanoyl-sn-glycerol 3-phosphate [periplasm] → 2-hexadecanoyl-sn-glycerol 3-phosphate [cytosol]. 2-Acyl-sn-glycero-3-phosphatidate (n-C16:0) transporter via facilitated diffusion (periplasm), no gene assigned.
- 2-Acyl-sn-glycero-3-phosphoethanolamine (n-C12:0) [periplasm] → 2-Acyl-sn-glycero-3-phosphoethanolamine (n-C12:0) [cytosol]. 2-Acyl-sn-glycero-3-phosphoethanolamine (n-C12:0) transporter via facilitated diffusion (periplasm), no gene assigned.
- 2-Acyl-sn-glycero-3-phosphoethanolamine (n-C14:0) [periplasm] → 2-Acyl-sn-glycero-3-phosphoethanolamine (n-C14:0) [cytosol]. 2-Acyl-sn-glycero-3-phosphoethanolamine (n-C14:0) transporter via facilitated diffusion (periplasm), no gene assigned.
- 2-Acyl-sn-glycero-3-phosphoethanolamine (n-C14:1) [periplasm] → 2-Acyl-sn-glycero-3-phosphoethanolamine (n-C14:1) [cytosol]. 2-Acyl-sn-glycero-3-phosphoethanolamine (n-C14:1) transporter via facilitated diffusion (periplasm), no gene assigned.
- 2-Acyl-sn-glycero-3-phosphoethanolamine (n-C16:0) [periplasm] → 2-Acyl-sn-glycero-3-phosphoethanolamine (n-C16:0) [cytosol]. 2-Acyl-sn-glycero-3-phosphoethanolamine (n-C16:0) transporter via facilitated diffusion (periplasm), no gene assigned.
- 2-Acyl-sn-glycero-3-phosphoethanolamine (n-C16:1) [periplasm] → 2-Acyl-sn-glycero-3-phosphoethanolamine (n-C16:1) [cytosol]. 2-Acyl-sn-glycero-3-phosphoethanolamine (n-C16:1) transporter via facilitated diffusion (periplasm), no gene assigned.
- 2-Acyl-sn-glycero-3-phosphoethanolamine (n-C18:0) [periplasm] → 2-Acyl-sn-glycero-3-phosphoethanolamine (n-C18:0) [cytosol]. 2-Acyl-sn-glycero-3-phosphoethanolamine (n-C18:0) transporter via facilitated diffusion (periplasm), no gene assigned.
- 2-Acyl-sn-glycero-3-phosphoethanolamine (n-C18:1) [periplasm] → 2-Acyl-sn-glycero-3-phosphoethanolamine (n-C18:1) [cytosol]. 2-Acyl-sn-glycero-3-phosphoethanolamine (n-C18:1) transporter via facilitated diffusion (periplasm), no gene assigned.
- 2-Acyl-sn-glycero-3-phosphoglycerol (n-C14:0) [periplasm] → 2-Acyl-sn-glycero-3-phosphoglycerol (n-C14:0) [cytosol]. 2-Acyl-sn-glycero-3-phosphoglycerol (n-C14:0) transporter via facilitated diffusion (periplasm), no gene assigned.
- 2-Acyl-sn-glycero-3-phosphoglycerol (n-C14:1) [periplasm] → 2-Acyl-sn-glycero-3-phosphoglycerol (n-C14:1) [cytosol]. 2-Acyl-sn-glycero-3-phosphoglycerol (n-C14:1) transporter via facilitated diffusion (periplasm), no gene assigned.
- 2-Acyl-sn-glycero-3-phosphoglycerol (n-C16:0) [periplasm] → 2-Acyl-sn-glycero-3-phosphoglycerol (n-C16:0) [cytosol]. 2-Acyl-sn-glycero-3-phosphoglycerol (n-C16:0) transporter via facilitated diffusion (periplasm), no gene assigned.
- H+ [periplasm] + 2-Dehydro-D-gluconate [periplasm] → H+ [cytosol] + 2-Dehydro-D-gluconate [cytosol]. 2DHGLCNkt tpp, no gene assigned.
- H+ [periplasm] + 4-Hydroxybenzaldehyde [periplasm] → H+ [cytosol] + 4-Hydroxybenzaldehyde [cytosol]. 4-hydroxybenzoaldehyde transport in via proton symport  (periplasm), no gene assigned.
- H+ [periplasm] + 4-Hydroxyphenylacetate [periplasm] → H+ [cytosol] + 4-Hydroxyphenylacetate [cytosol]. 4 hydroxyphenylacetate transport in via proton symport periplasm, encoded by WP_017538717.1.
- Acetoacetate [periplasm] + H+ [periplasm] ⇌ Acetoacetate [cytosol] + H+ [cytosol]. Acetoacetate transport via proton symport  (periplasm), encoded by WP_017557118.1.
- Phosphoenolpyruvate [cytosol] + N-Acetyl-D-glucosamine [periplasm] → N-Acetyl-D-glucosamine 6-phosphate [cytosol] + Pyruvate [cytosol]. N-Acetyl-D-glucosamine transport via PEP:Pyr PTS  (periplasm), encoded by WP_017538498.1 and WP_017539803.1.
- H+ [periplasm] + Pyruvate [periplasm] ⇌ H+ [cytosol] + Pyruvate [cytosol]. Pyruvate reversible transport via proton symport (periplasm), encoded by WP_017556453.1.
- Acetate [periplasm] + H+ [periplasm] ⇌ Acetate [cytosol] + H+ [cytosol]. Acetate reversible transport via proton symport (periplasm), encoded by WP_017556453.1.
- Acetate [periplasm] + Sodium [periplasm] ⇌ Acetate [cytosol] + Sodium [cytosol]. Na+/Acetate symport (periplasm), encoded by WP_017556453.1.
- Adenine [periplasm] + H+ [periplasm] ⇌ Adenine [cytosol] + H+ [cytosol]. Adenine transport via proton symport (reversible) (periplasm), encoded by WP_017555702.1.
- ATP [cytosol] + H2O [cytosol] + D-Alanyl-D-alanine [periplasm] → ADP [cytosol] + D-Alanyl-D-alanine [cytosol] + H+ [cytosol] + Phosphate [cytosol]. D-alanyl-D-alanine (DalaDala) transport via ABC system (periplasm), encoded by (WP_017538886.1 and WP_017538889.1 and WP_017556856.1 and WP_017556857.1 and WP_017556858.1) or (WP_017538886.1 and WP_017555495.1 and WP_017556856.1 and WP_017556858.1 and WP_017559906.1) or (WP_017538886.1 and WP_017556856.1 and WP_017556857.1 and WP_017556858.1 and WP_017559906.1) or (WP_017556857.1 and WP_017556858.1 and WP_017557311.1 and WP_017559906.1 and WP_051060581.1).
- ATP [cytosol] + H2O [cytosol] + L-Arginine [periplasm] → ADP [cytosol] + L-Arginine [cytosol] + H+ [cytosol] + Phosphate [cytosol]. L-arginine transport via ABC system (periplasm) (EC 3.6.3.21), encoded by WP_017538772.1 and WP_017539932.1.
- Agmatine [cytosol] + L-Arginine [periplasm] ⇌ L-Arginine [cytosol] + Agmatine [periplasm]. Arginine/agmatine antiport (periplasm), no gene assigned.
- Arsenite [cytosol] + Sodium [periplasm] → Sodium [cytosol] + Arsenite [periplasm]. Arsenite transporter via sodium antiport (periplasm), encoded by WP_017559555.1.
- L-Aspartate [periplasm] + H+ [periplasm] → L-Aspartate [cytosol] + H+ [cytosol]. L-aspartate transport in via proton symport (periplasm), encoded by WP_017555763.1.
- ATP [cytosol] + H2O [cytosol] + Butanesulfonate [periplasm] → ADP [cytosol] + Butanesulfonate [cytosol] + H+ [cytosol] + Phosphate [cytosol]. Butanesulfonate transport via ABC system (periplasm), no gene assigned.
- Butyrate (n-C4:0) [periplasm] + H+ [periplasm] ⇌ Butyrate (n-C4:0) [cytosol] + H+ [cytosol]. Butyrate transport via proton symport, reversible (periplasm), encoded by WP_017556453.1 or WP_017557118.1.
- Butyrate (n-C4:0) [periplasm] + Sodium [periplasm] → Butyrate (n-C4:0) [cytosol] + Sodium [cytosol]. Butyrate transport via sodium symport (periplasm), encoded by WP_017556453.1.
- H+ [periplasm] + Benzyl alcohol [periplasm] → H+ [cytosol] + Benzyl alcohol [cytosol]. Benzyl alcohol transport in via proton symport (periplasm), no gene assigned.
- ATP [cytosol] + H2O [cytosol] + Calcium [periplasm] → ADP [cytosol] + Calcium [cytosol] + H+ [cytosol] + Phosphate [cytosol]. Calcium transport via ABC system (periplasm) (EC 3.6.3.8), encoded by WP_017555483.1 or WP_051060458.1.
- ATP [cytosol] + H2O [cytosol] + Cys-Gly [periplasm] → ADP [cytosol] + Cys-Gly [cytosol] + H+ [cytosol] + Phosphate [cytosol]. L-Cysteinylglycine (Cys-Gly) transport via ABC system (periplasm), encoded by (WP_017538886.1 and WP_017538889.1 and WP_017556856.1 and WP_017556857.1 and WP_017556858.1) or (WP_017538886.1 and WP_017555495.1 and WP_017556856.1 and WP_017556858.1 and WP_017559906.1) or (WP_017538886.1 and WP_017556856.1 and WP_017556857.1 and WP_017556858.1 and WP_017559906.1) or (WP_017556857.1 and WP_017556858.1 and WP_017557311.1 and WP_017559906.1 and WP_051060581.1).
- Choline [periplasm] + H+ [periplasm] → Choline [cytosol] + H+ [cytosol]. Choline transport via proton symport (periplasm), encoded by WP_017555584.1 or WP_017557244.1.
- CO2 [periplasm] ⇌ CO2 [cytosol]. CO2 transporter via diffusion (periplasm), spontaneous (no gene).
- D-Carnitine [periplasm] + H+ [periplasm] ⇌ D-Carnitine [cytosol] + H+ [cytosol]. D-carnitine outward transport (H+ antiport), encoded by WP_017537830.1.
- L-Carnitine [periplasm] + H+ [periplasm] ⇌ L-Carnitine [cytosol] + H+ [cytosol]. L-carnitine outward transport (H+ antiport), encoded by WP_017537830.1.
- ATP [cytosol] + H2O [cytosol] + Crotonobetaine [periplasm] → ADP [cytosol] + Crotonobetaine [cytosol] + H+ [cytosol] + Phosphate [cytosol]. Crotonobetaine transport via ABC system (periplasm), no gene assigned.
- Crotonobetaine [periplasm] + H+ [periplasm] ⇌ Crotonobetaine [cytosol] + H+ [cytosol]. Cronobetaine outward transport (H+ antiport), encoded by WP_017537830.1.
- ATP [cytosol] + H2O [cytosol] + Cu2+ [periplasm] → ADP [cytosol] + Cu2+ [cytosol] + H+ [cytosol] + Phosphate [cytosol]. Copper transport via ABC system (periplasm) (EC 3.6.3.4), encoded by WP_017557022.1 and WP_017557023.1 and WP_017557300.1.
- ATP [cytosol] + H2O [cytosol] + L-Cysteine [periplasm] → ADP [cytosol] + L-Cysteine [cytosol] + H+ [cytosol] + Phosphate [cytosol]. L-cysteine uptake via ABC system (periplasm) (EC 3.6.3.21), encoded by WP_017539932.1 and WP_017556760.1 and WP_017558128.1.
- D-Alanine [periplasm] + H+ [periplasm] → D-Alanine [cytosol] + H+ [cytosol]. D-alanine transport in via proton symport (periplasm), no gene assigned.
- H+ [periplasm] + D Arabinose [cytosol] → H+ [cytosol] + D Arabinose [periplasm]. D-arabinose transport via proton antiport (periplasm), encoded by WP_017556204.1 or WP_017558768.1.
- Ethanol [periplasm] ⇌ Ethanol [cytosol]. Ethanol reversible transport via diffusion (periplasm), spontaneous (no gene).
- GTP [cytosol] + H2O [cytosol] + Fe2+ [periplasm] → Fe2+ [cytosol] + GDP [cytosol] + H+ [cytosol] + Phosphate [cytosol]. Iron (II) transport via ABC system (GTP) (periplasm), encoded by WP_026124262.1.
- GTP [cytosol] + H2O [cytosol] + Fe3+ [periplasm] → Fe3+ [cytosol] + GDP [cytosol] + H+ [cytosol] + Phosphate [cytosol]. Iron (III) transport via ABC system (GTP) (periplasm), encoded by WP_026124262.1.
- ATP [cytosol] + Enterochelin [cytosol] + H2O [cytosol] → ADP [cytosol] + H+ [cytosol] + Phosphate [cytosol] + Enterochelin [periplasm]. Enterochelin transport2 via ABC system periplasm, encoded by WP_017557882.1.
- Enterochelin [cytosol] + H+ [periplasm] → H+ [cytosol] + Enterochelin [periplasm]. Enterochelin transport (secretion), encoded by WP_017557661.1.
- ATP [cytosol] + H2O [cytosol] + Glycerophosphoglycerol [periplasm] → ADP [cytosol] + Glycerophosphoglycerol [cytosol] + H+ [cytosol] + Phosphate [cytosol]. Sn-glycerol-3-phosphoglycerol transport via ABC system (periplasm), no gene assigned.
- D-Galactose [periplasm] + H+ [periplasm] → D-Galactose [cytosol] + H+ [cytosol]. D-galactose transport in via proton symport (periplasm), encoded by WP_017556326.1 or WP_017559550.1.
- D-Gluconate [periplasm] + H+ [periplasm] ⇌ D-Gluconate [cytosol] + H+ [cytosol]. D-gluconate transport via proton symport, reversible (periplasm), encoded by WP_017559775.1.
- D-Glucose [periplasm] + H+ [periplasm] → D-Glucose [cytosol] + H+ [cytosol]. D-glucose transport in via proton symport (periplasm), encoded by WP_017555828.1 or WP_017556326.1 or WP_017559550.1.
- L-Glutamate [periplasm] + H+ [periplasm] ⇌ L-Glutamate [cytosol] + H+ [cytosol]. L-glutamate transport via proton symport, reversible (periplasm), encoded by WP_017555763.1.
- Glycine betaine [periplasm] + H+ [periplasm] → Glycine betaine [cytosol] + H+ [cytosol]. Glycine betaine transport via proton symport (periplasm), encoded by WP_017537830.1.
- Phosphate [cytosol] + Glycerol 3-phosphate [periplasm] → Glycerol 3-phosphate [cytosol] + Phosphate [periplasm]. Glycerol-3-phosphate : phosphate antiporter (periplasm), no gene assigned.
- Glycolate [periplasm] + H+ [periplasm] ⇌ Glycolate [cytosol] + H+ [cytosol]. Glycolate transport via proton symport, reversible (periplasm), no gene assigned.
- Glycolate [periplasm] + Sodium [periplasm] → Glycolate [cytosol] + Sodium [cytosol]. Glycolate transport via sodium symport (periplasm), encoded by WP_017556453.1.
- Glycerol [cytosol] ⇌ Glycerol [periplasm]. Glycerol transport via channel (periplasm), spontaneous (no gene).
- H2O [periplasm] ⇌ H2O [cytosol]. H2O transport via diffusion (periplasm), encoded by WP_017556307.1 (can also be spontaneous).
- H+ [periplasm] + Hexanoate (n-C6:0) [periplasm] ⇌ H+ [cytosol] + Hexanoate (n-C6:0) [cytosol]. Hexanoate transport via proton symport, reversible (periplasm), encoded by WP_017557118.1.
- ATP [cytosol] + H2O [cytosol] + L-Histidine [periplasm] → ADP [cytosol] + H+ [cytosol] + L-Histidine [cytosol] + Phosphate [cytosol]. L-histidine transport via ABC system (periplasm) (EC 3.6.3.21), encoded by (WP_017538772.1 and WP_017539932.1) or (WP_017540507.1 and WP_017540510.1 and WP_017557904.1 and WP_017557905.1 and WP_017557906.1).
- ATP [cytosol] + H2O [cytosol] + L-Isoleucine [periplasm] → ADP [cytosol] + H+ [cytosol] + L-Isoleucine [cytosol] + Phosphate [cytosol]. L-isoleucine transport via ABC system (periplasm), encoded by WP_017557172.1 and WP_017557174.1 and WP_017557175.1 and WP_026124287.1 and WP_051060519.1.
- Lactose [cytosol] + H+ [periplasm] → H+ [cytosol] + Lactose [periplasm]. Lactose transport via proton aniport (periplasm), encoded by WP_017537772.1 or WP_017556204.1.
- ATP [cytosol] + H2O [cytosol] + L-Leucine [periplasm] → ADP [cytosol] + H+ [cytosol] + L-Leucine [cytosol] + Phosphate [cytosol]. L-leucine transport via ABC system (periplasm), encoded by (WP_017540507.1 and WP_017540510.1 and WP_017557904.1 and WP_017557905.1 and WP_017557906.1) or (WP_017557172.1 and WP_017557174.1 and WP_017557175.1 and WP_026124287.1 and WP_051060519.1).
- Methanol [periplasm] ⇌ Methanol [cytosol]. Methanol reversible transport via diffusion (periplasm), spontaneous (no gene).
- H+ [periplasm] + Mn2+ [periplasm] → H+ [cytosol] + Mn2+ [cytosol]. Manganese (Mn+2) transport in via proton symport (periplasm), encoded by WP_017555860.1 and WP_017555861.1 and WP_017555862.1.
- ATP [cytosol] + H2O [cytosol] + Methanesulfonate [periplasm] → ADP [cytosol] + H+ [cytosol] + Methanesulfonate [cytosol] + Phosphate [cytosol]. Methanesulfonate transport via ABC system (periplasm), no gene assigned.
- H+ [periplasm] + Nitrate [periplasm] → H+ [cytosol] + Nitrate [cytosol]. Nitrate transport in via proton symport (periplasm), no gene assigned.
- ATP [cytosol] + H2O [cytosol] + 1,2-dihexadecanoyl-sn-glycerol 3-phosphate [cytosol] → ADP [cytosol] + H+ [cytosol] + Phosphate [cytosol] + 1,2-dihexadecanoyl-sn-glycerol 3-phosphate [periplasm]. Phosphatidate transport via ABC system (n-C16:0, periplasm), encoded by WP_017541496.1.
- Sodium [periplasm] + Phenylacetic acid [periplasm] ⇌ Sodium [cytosol] + Phenylacetic acid [cytosol]. Phenylacetic acid transport via sodium symport MSF, encoded by WP_017556453.1.
- ATP [cytosol] + H2O [cytosol] + Phosphatidylethanolamine (didodecanoyl, n-C12:0) [cytosol] → ADP [cytosol] + H+ [cytosol] + Phosphate [cytosol] + Phosphatidylethanolamine (didodecanoyl, n-C12:0) [periplasm]. Phosphatidylethanolamine transport via ABC system (n-C12:0, periplasm), encoded by WP_017541496.1 or WP_017557883.1.
- ATP [cytosol] + H2O [cytosol] + Phosphatidylethanolamine (ditetradecanoyl, n-C14:0) [cytosol] → ADP [cytosol] + H+ [cytosol] + Phosphate [cytosol] + Phosphatidylethanolamine (ditetradecanoyl, n-C14:0) [periplasm]. Phosphatidylethanolamine transport via ABC system (n-C14:0, periplasm), encoded by WP_017541496.1.
- ATP [cytosol] + H2O [cytosol] + Phosphatidylethanolamine (ditetradec-7-enoyl, n-C14:1) [cytosol] → ADP [cytosol] + H+ [cytosol] + Phosphate [cytosol] + Phosphatidylethanolamine (ditetradec-7-enoyl, n-C14:1) [periplasm]. Phosphatidylethanolamine transport via ABC system (n-C14:1, periplasm), encoded by WP_017541496.1.
- ATP [cytosol] + H2O [cytosol] + Phosphatidylethanolamine (dihexadecanoyl, n-C16:0) [cytosol] → ADP [cytosol] + H+ [cytosol] + Phosphate [cytosol] + Phosphatidylethanolamine (dihexadecanoyl, n-C16:0) [periplasm]. Phosphatidylethanolamine transport via ABC system (n-C16:0, periplasm), encoded by WP_017541496.1 or WP_017557883.1.
- ATP [cytosol] + H2O [cytosol] + Phosphatidylethanolamine (dihexadec-9enoyl, n-C16:1) [cytosol] → ADP [cytosol] + H+ [cytosol] + Phosphate [cytosol] + Phosphatidylethanolamine (dihexadec-9enoyl, n-C16:1) [periplasm]. Phosphatidylethanolamine transport via ABC system (n-C16:1, periplasm), encoded by WP_017541496.1 or WP_017557883.1.
- ATP [cytosol] + H2O [cytosol] + Phosphatidylethanolamine (dioctadecanoyl, n-C18:0) [cytosol] → ADP [cytosol] + H+ [cytosol] + Phosphate [cytosol] + Phosphatidylethanolamine (dioctadecanoyl, n-C18:0) [periplasm]. Phosphatidylethanolamine transport via ABC system (n-C18:0, periplasm), encoded by WP_017541496.1 or WP_017557883.1.
- ATP [cytosol] + H2O [cytosol] + Phosphatidylethanolamine (dioctadec-11-enoyl, n-C18:1) [cytosol] → ADP [cytosol] + H+ [cytosol] + Phosphate [cytosol] + Phosphatidylethanolamine (dioctadec-11-enoyl, n-C18:1) [periplasm]. Phosphatidylethanolamine transport via ABC system (n-C18:1, periplasm), encoded by WP_017541496.1 or WP_017557883.1.
- ATP [cytosol] + H2O [cytosol] + Phosphatidylglycerol (didodecanoyl, n-C12:0) [cytosol] → ADP [cytosol] + H+ [cytosol] + Phosphate [cytosol] + Phosphatidylglycerol (didodecanoyl, n-C12:0) [periplasm]. Phosphatidylglycerol transport via ABC system (n-C12:0, periplasm), encoded by WP_017541496.1.
- ATP [cytosol] + H2O [cytosol] + Phosphatidylglycerol (ditetradecanoyl, n-C14:0) [cytosol] → ADP [cytosol] + H+ [cytosol] + Phosphate [cytosol] + Phosphatidylglycerol (ditetradecanoyl, n-C14:0) [periplasm]. Phosphatidylglycerol transport via ABC system (n-C14:0, periplasm), encoded by WP_017541496.1.
- ATP [cytosol] + H2O [cytosol] + Phosphatidylglycerol (ditetradec-7-enoyl, n-C14:1) [cytosol] → ADP [cytosol] + H+ [cytosol] + Phosphate [cytosol] + Phosphatidylglycerol (ditetradec-7-enoyl, n-C14:1) [periplasm]. Phosphatidylglycerol transport via ABC system (n-C14:1, periplasm), encoded by WP_017541496.1.
- ATP [cytosol] + H2O [cytosol] + Phosphatidylglycerol (dihexadecanoyl, n-C16:0) [cytosol] → ADP [cytosol] + H+ [cytosol] + Phosphate [cytosol] + Phosphatidylglycerol (dihexadecanoyl, n-C16:0) [periplasm]. Phosphatidylglycerol transport via ABC system (n-C16:0, periplasm), encoded by WP_017541496.1.
- ATP [cytosol] + H2O [cytosol] + Phosphatidylglycerol (dihexadec-9-enoyl, n-C16:1) [cytosol] → ADP [cytosol] + H+ [cytosol] + Phosphate [cytosol] + Phosphatidylglycerol (dihexadec-9-enoyl, n-C16:1) [periplasm]. Phosphatidylglycerol transport via ABC system (n-C16:1, periplasm), encoded by WP_017541496.1.
- ATP [cytosol] + H2O [cytosol] + Phosphatidylglycerol (dioctadecanoyl, n-C18:0) [cytosol] → ADP [cytosol] + H+ [cytosol] + Phosphate [cytosol] + Phosphatidylglycerol (dioctadecanoyl, n-C18:0) [periplasm]. Phosphatidylglycerol transport via ABC system (n-C18:0, periplasm), encoded by WP_017541496.1.
- ATP [cytosol] + H2O [cytosol] + Phosphatidylglycerol (dioctadec-11-enoyl, n-C18:1) [cytosol] → ADP [cytosol] + H+ [cytosol] + Phosphate [cytosol] + Phosphatidylglycerol (dioctadec-11-enoyl, n-C18:1) [periplasm]. Phosphatidylglycerol transport via ABC system (n-C18:1, periplasm), encoded by WP_017541496.1.
- ATP [cytosol] + H2O [cytosol] + Phosphatidylglycerophosphate (dihexadecanoyl, n-C16:0) [cytosol] → ADP [cytosol] + H+ [cytosol] + Phosphate [cytosol] + Phosphatidylglycerophosphate (dihexadecanoyl, n-C16:0) [periplasm]. Phosphatidylglycerophosphate transport via ABC system (n-C16:0, periplasm), encoded by WP_017541496.1 or WP_017557883.1.
- ATP [cytosol] + H2O [cytosol] + Protoheme [cytosol] → ADP [cytosol] + H+ [cytosol] + Phosphate [cytosol] + Protoheme [periplasm]. Protoheme transport via ABC system (periplasm) (EC 3.6.3.41), no gene assigned.
- H2O [cytosol] + Diphosphate [cytosol] → 2 Phosphate [cytosol] + H+ [periplasm]. Inorganic diphosphatase (one proton translocation) (periplasm) (EC 3.6.1.1), encoded by WP_017558901.1.
- H+ [periplasm] + Propionate (n-C3:0) [periplasm] → H+ [cytosol] + Propionate (n-C3:0) [cytosol]. H+/Propionate symporter (periplasm), encoded by WP_017556453.1.
- Sodium [periplasm] + Propionate (n-C3:0) [periplasm] → Sodium [cytosol] + Propionate (n-C3:0) [cytosol]. Na+/Propionate symporter (periplasm), encoded by WP_017556453.1 or WP_017559312.1.
- ATP [cytosol] + H2O [cytosol] + L-Proline [periplasm] → ADP [cytosol] + H+ [cytosol] + Phosphate [cytosol] + L-Proline [cytosol]. L-proline transport via ABC system (periplasm), encoded by (WP_017539684.1 and WP_017555801.1) or (WP_017540507.1 and WP_017540510.1 and WP_017557904.1 and WP_017557905.1 and WP_017557906.1).
- H+ [periplasm] + L-Proline [periplasm] ⇌ H+ [cytosol] + L-Proline [cytosol]. L-proline reversible transport via proton symport (periplasm), encoded by WP_017537830.1.
- ATP [cytosol] + H2O [cytosol] + L-Prolinylglycine [periplasm] → ADP [cytosol] + H+ [cytosol] + Phosphate [cytosol] + L-Prolinylglycine [cytosol]. L-Prolinylglycine (Pro-Gly) transport via ABC system (periplasm), encoded by (WP_017538886.1 and WP_017538889.1 and WP_017556856.1 and WP_017556857.1 and WP_017556858.1) or (WP_017538886.1 and WP_017555495.1 and WP_017556856.1 and WP_017556858.1 and WP_017559906.1) or (WP_017538886.1 and WP_017556856.1 and WP_017556857.1 and WP_017556858.1 and WP_017559906.1) or (WP_017556857.1 and WP_017556858.1 and WP_017557311.1 and WP_017559906.1 and WP_051060581.1).
- Sodium [periplasm] + L-Proline [periplasm] → Sodium [cytosol] + L-Proline [cytosol]. Na+/Proline-L symporter (periplasm), encoded by WP_017559312.1.
- Sodium [periplasm] + Pyruvate [periplasm] → Sodium [cytosol] + Pyruvate [cytosol]. Pyruvate transport via sodium symport, encoded by WP_017556453.1.
- ATP [cytosol] + H2O [cytosol] + D-Ribose [periplasm] → ADP [cytosol] + H+ [cytosol] + Phosphate [cytosol] + D-Ribose [cytosol]. D-ribose transport via ABC system (periplasm) (EC 3.6.3.17), encoded by WP_017557003.1.
- ATP [cytosol] + H2O [cytosol] + Salmochelin-S4 [cytosol] → ADP [cytosol] + H+ [cytosol] + Phosphate [cytosol] + Salmochelin-S4 [periplasm]. Salmochelin S4 transport via ABC system periplasm, encoded by WP_017557882.1.
- Phosphoenolpyruvate [cytosol] + Salicin [periplasm] → Pyruvate [cytosol] + Salicin 6-phosphate [cytosol]. Salicin transport via PEPPyr  periplasm, no gene assigned.
- ATP [cytosol] + H2O [cytosol] + Taurine [periplasm] → ADP [cytosol] + H+ [cytosol] + Phosphate [cytosol] + Taurine [cytosol]. Taurine transport via ABC system (periplasm) (EC 3.6.3.36), no gene assigned.
- H+ [periplasm] + 4-Hydroxybenzoate [periplasm] ⇌ 4-Hydroxybenzoate [cytosol] + H+ [cytosol]. UHBZ1t LPAREN pp RPAREN, no gene assigned.
- H+ [periplasm] + Uracil [periplasm] → H+ [cytosol] + Uracil [cytosol]. Uracil transport in via proton symport (periplasm), encoded by WP_017558702.1.
- Urea [periplasm] ⇌ Urea [cytosol]. Urea transport via facilitate diffusion (periplasm), no gene assigned.
- ATP [cytosol] + H2O [cytosol] + L-Valine [periplasm] → ADP [cytosol] + H+ [cytosol] + Phosphate [cytosol] + L-Valine [cytosol]. L-valine transport via ABC system (periplasm), encoded by WP_017557172.1 and WP_017557174.1 and WP_017557175.1 and WP_026124287.1 and WP_051060519.1.
- L-Arabinose [periplasm] + H+ [periplasm] ⇌ L-Arabinose [cytosol] + H+ [cytosol]. L-arabinose transport via proton symport (periplasm), no gene assigned.
- L-Arabinose [cytosol] + H+ [periplasm] → H+ [cytosol] + L-Arabinose [periplasm]. L-arabinose transport via proton antiport (periplasm), encoded by WP_017537772.1 or WP_017556204.1.
- H+ [periplasm] + Arsenate [periplasm] ⇌ Arsenate [cytosol] + H+ [cytosol]. Arsenate reversible transport via symport (periplasm), no gene assigned.
- Arsenate [cytosol] + Sodium [periplasm] → Sodium [cytosol] + Arsenate [periplasm]. Arsenate transporter via sodium antiport (periplasm), encoded by WP_017559555.1.
- ATP [cytosol] + Reduced glutathione [cytosol] + H2O [cytosol] → ADP [cytosol] + H+ [cytosol] + Phosphate [cytosol] + Reduced glutathione [periplasm]. Glutathione export via ABC system (cytoplasm to periplasm), no gene assigned.
- ATP [cytosol] + H2O [cytosol] + Reduced glutathione [periplasm] → ADP [cytosol] + Reduced glutathione [cytosol] + H+ [cytosol] + Phosphate [cytosol]. Reduced glutathione via ABC system (periplasm), encoded by (WP_017536942.1 and WP_017555495.1 and WP_017555497.1 and WP_051060581.1) or (WP_017536942.1 and WP_017555495.1 and WP_017558712.1 and WP_051060581.1) or (WP_017541124.1 and WP_017555495.1 and WP_017558712.1 and WP_051060581.1).
- ATP [cytosol] + H2O [cytosol] + L-Lysine [periplasm] → ADP [cytosol] + H+ [cytosol] + L-Lysine [cytosol] + Phosphate [cytosol]. L-lysine transport via ABC system (periplasm) (EC 3.6.3.21), encoded by WP_017538772.1 and WP_017539932.1.
- L-Lysine [cytosol] + H+ [periplasm] → H+ [cytosol] + L-Lysine [periplasm]. L-lysine transport out via proton antiport (cytoplasm to periplasm), encoded by WP_017557280.1.
- H+ [periplasm] + Melibiose [periplasm] → H+ [cytosol] + Melibiose [cytosol]. Melibiose transport in via symport (periplasm), encoded by WP_017558419.1.
- Melibiose [cytosol] + H+ [periplasm] → H+ [cytosol] + Melibiose [periplasm]. Melibiose transport in via antiport (periplasm), encoded by WP_017537772.1 or WP_017556204.1.
- L-Threonine [cytosol] + H+ [periplasm] → H+ [cytosol] + L-Threonine [periplasm]. L-threonine efflux transport via proton antiport (periplasm), encoded by WP_017557468.1.
- H+ [periplasm] + L-Threonine [periplasm] ⇌ H+ [cytosol] + L-Threonine [cytosol]. L-threonine reversible transport via proton symport (periplasm), no gene assigned.

Genes: WP_017538717.1, WP_017557118.1, WP_017538498.1, WP_017539803.1, WP_017556453.1, WP_017555702.1, WP_017538886.1, WP_017538889.1, WP_017556856.1, WP_017556857.1, WP_017556858.1, WP_017555495.1, WP_017559906.1, WP_017557311.1, WP_051060581.1, WP_017537772.1, WP_017556204.1, WP_017538772.1, WP_017539932.1, WP_017559555.1, WP_017555763.1, WP_017555483.1, WP_051060458.1, WP_017555584.1, WP_017557244.1, WP_017537830.1, WP_017557022.1, WP_017557023.1, WP_017557300.1, WP_017556760.1, WP_017558128.1, WP_017558768.1, WP_026124262.1, WP_017557882.1, WP_017557661.1, WP_017556326.1, WP_017559550.1, WP_017559775.1, WP_017555828.1, WP_017536942.1, WP_017555497.1, WP_017558712.1, WP_017541124.1, WP_017556307.1, WP_017540507.1, WP_017540510.1, WP_017557904.1, WP_017557905.1, WP_017557906.1, WP_017557172.1, WP_017557174.1, WP_017557175.1, WP_026124287.1, WP_051060519.1, WP_017557280.1, WP_017558419.1, WP_017555860.1, WP_017555861.1, WP_017555862.1, WP_017541496.1, WP_017557883.1, WP_017558901.1, WP_017559312.1, WP_017539684.1, WP_017555801.1, WP_017557003.1, WP_017557468.1, WP_017558702.1